Pathway: Arginine biosynthesis - Pediococcus claussenii
KEGG pathway pce00220
Organism: Pediococcus claussenii (Prokaryotes > Bacteria > Bacilli > Pediococcus)
The steps and any description are KEGG's general ones. This genome's genes are matched to them by orthology.
Class: Metabolism > Amino acid metabolism

Reactions
  Ammonia => L-Glutamine. ATP + L-Glutamate + Ammonia <=> ADP + Orthophosphate + L-Glutamine (R00253, EC 6.3.1.2). Catalysed by glutamine synthetase: glnA (PECL_1092).
  L-Glutamine => Carbamoyl phosphate. 2 ATP + L-Glutamine + HCO3- + H2O <=> 2 ADP + Orthophosphate + L-Glutamate + Carbamoyl phosphate (R00575, EC 6.3.5.5). Catalysed by carbamoyl-phosphate synthase large subunit: carB (PECL_1005), carB (PECL_482); carbamoyl-phosphate synthase small subunit: carA (PECL_1006), carA (PECL_481).
  Ammonia <=> Carbamoyl phosphate. ATP + Ammonia + HCO3- <=> ADP + Carbamoyl phosphate + H2O (R00150, EC 2.7.2.2). Catalysed by carbamate kinase: aguC (PECL_1705).
  L-Glutamine => Ammonia. L-Glutamine + H2O <=> L-Glutamate + Ammonia (R00256, EC 6.3.5.5). Catalysed by carbamoyl-phosphate synthase large subunit: carB; carbamoyl-phosphate synthase small subunit: carA.
